Organism: Nannochloropsis salina CCMP1776. Proteins placed by automatic annotation (unreviewed entries).

Member: tRNA(Phe) 7-[(3-amino-3-carboxypropyl)-4-demethylwyosine(37)-N(4)]-methyltransferase (EC 2.1.1.282); tRNA(Phe) (4-demethylwyosine(37)-C(7)) aminocarboxypropyltransferase (EC 2.5.1.114). Genes: NSK_007885 (A0A4D9CVP9)
  4-demethyl-7-[(3S)-3-amino-3-carboxypropyl]wyosine(37) in tRNA(Phe) + S-adenosyl-L-methionine = 7-[(3S)-3-amino-3-carboxypropyl]wyosine(37) in tRNA(Phe) + S-adenosyl-L-homocysteine + H(+) [RHEA:36635]
  4-demethylwyosine(37) in tRNA(Phe) + S-adenosyl-L-methionine = 4-demethyl-7-[(3S)-3-amino-3-carboxypropyl]wyosine(37) in tRNA(Phe) + S-methyl-5'-thioadenosine + H(+) [RHEA:36355]

Pathway: wybutosine-tRNA(Phe) biosynthesis (trna modification) in Nannochloropsis salina CCMP1776.
